Pathway: Folate biosynthesis - Xanthomonas cannabis DAR41331
KEGG pathway xcd00790
Organism: Xanthomonas cannabis DAR41331
The steps and any description are KEGG's general ones. This genome's genes are matched to them by orthology.
Only part of this genome's gene assignments is listed here.
Class: Metabolism > Metabolism of cofactors and vitamins

## PreQ1 biosynthesis, GTP => 7-Aminomethyl-7-deazaguanine (module M00988, complete in this genome)
1. GTP => Formamidopyrimidine nucleoside triphosphate. GTP + H2O <=> Formamidopyrimidine nucleoside triphosphate (R00428, EC 3.5.4.16). Catalysed by GTP cyclohydrolase IB: folE2 (RZV17_08900).
2. Formamidopyrimidine nucleoside triphosphate => 2,5-Diaminopyrimidine nucleoside triphosphate. Formamidopyrimidine nucleoside triphosphate + H2O <=> 2,5-Diaminopyrimidine nucleoside triphosphate + Formate (R05046, EC 3.5.4.16). Catalysed by GTP cyclohydrolase IB: folE2.
3. 2,5-Diaminopyrimidine nucleoside triphosphate <=> 2,5-Diamino-6-(5'-triphosphoryl-3',4'-trihydroxy-2'-oxopentyl)-amino-4-oxopyrimidine (R05048, EC 3.5.4.16). Catalysed by GTP cyclohydrolase IB: folE2.
4. 2,5-Diamino-6-(5'-triphosphoryl-3',4'-trihydroxy-2'-oxopentyl)-amino-4-oxopyrimidine => 7,8-Dihydroneopterin 3'-triphosphate. 7,8-Dihydroneopterin 3'-triphosphate + H2O <=> 2,5-Diamino-6-(5'-triphosphoryl-3',4'-trihydroxy-2'-oxopentyl)-amino-4-oxopyrimidine (R04639, EC 3.5.4.16). Catalysed by GTP cyclohydrolase IB: folE2.
5. 7,8-Dihydroneopterin 3'-triphosphate => 6-Carboxy-5,6,7,8-tetrahydropterin. 7,8-Dihydroneopterin 3'-triphosphate + H2O <=> 6-Carboxy-5,6,7,8-tetrahydropterin + Acetaldehyde + Triphosphate (R09959, EC 4.1.2.50). Catalysed by 6-pyruvoyltetrahydropterin/6-carboxytetrahydropterin synthase: queD (RZV17_16830).
6. 6-Carboxy-5,6,7,8-tetrahydropterin => 7-Carboxy-7-carbaguanine. Reaction R10002.
7. 7-Carboxy-7-carbaguanine => 7-Cyano-7-carbaguanine. 2 ATP + Ammonia + 7-Carboxy-7-carbaguanine <=> 2 AMP + 2 Diphosphate + 7-Cyano-7-carbaguanine (R09978, EC 6.3.4.20). Catalysed by 7-cyano-7-deazaguanine synthase: queC (RZV17_14940).
8. 7-Cyano-7-carbaguanine => 7-Aminomethyl-7-carbaguanine. 7-Aminomethyl-7-carbaguanine + 2 NADP+ <=> 7-Cyano-7-carbaguanine + 2 NADPH + 2 H+ (R07605, EC 1.7.1.13). Catalysed by 7-cyano-7-deazaguanine reductase: queF (RZV17_17970).

## Further reactions
- 7,8-Dihydroneopterin => 6-(Hydroxymethyl)-7,8-dihydropterin. 7,8-Dihydroneopterin <=> Glycolaldehyde + 6-(Hydroxymethyl)-7,8-dihydropterin (R03504, EC 4.1.2.25). Catalysed by 7,8-dihydroneopterin aldolase/epimerase/oxygenase: folB (RZV17_18085).
- 6-(Hydroxymethyl)-7,8-dihydropterin => 6-Hydroxymethyl-7,8-dihydropterin diphosphate. ATP + 6-(Hydroxymethyl)-7,8-dihydropterin <=> AMP + 6-Hydroxymethyl-7,8-dihydropterin diphosphate (R03503, EC 2.7.6.3). Catalysed by 2-amino-4-hydroxy-6-hydroxymethyldihydropteridine diphosphokinase: folK (RZV17_03550), folK (RZV17_08915).
- 6-(Hydroxymethyl)-7,8-dihydropterin => Dihydropteroate. 6-(Hydroxymethyl)-7,8-dihydropterin + 4-Aminobenzoate <=> Dihydropteroate + H2O (R03066, EC 2.5.1.15). Catalysed by dihydropteroate synthase: folP (RZV17_08660).
- 6-Hydroxymethyl-7,8-dihydropterin diphosphate => Dihydropteroate. 6-Hydroxymethyl-7,8-dihydropterin diphosphate + 4-Aminobenzoate <=> Diphosphate + Dihydropteroate (R03067, EC 2.5.1.15). Catalysed by dihydropteroate synthase: folP.
- GTP => 2,5-Diamino-6-(5-phospho-D-ribosylamino)pyrimidin-4(3H)-one. GTP + 4 H2O <=> Formate + 2,5-Diamino-6-(5-phospho-D-ribosylamino)pyrimidin-4(3H)-one + 2 Orthophosphate (R00425, EC 3.5.4.25). Catalysed by GTP cyclohydrolase II: ribA (RZV17_17735); 3,4-dihydroxy 2-butanone 4-phosphate synthase / GTP cyclohydrolase II: ribB (RZV17_03965).
- 7,8-Dihydroneopterin 3'-triphosphate => 6-Pyruvoyltetrahydropterin. 7,8-Dihydroneopterin 3'-triphosphate <=> 6-Pyruvoyltetrahydropterin + Triphosphate (R04286, EC 4.2.3.12). Catalysed by 6-pyruvoyltetrahydropterin/6-carboxytetrahydropterin synthase: queD.
- GTP => (8S)-3',8-Cyclo-7,8-dihydroguanosine 5'-triphosphate. GTP + S-Adenosyl-L-methionine + Reduced acceptor <=> (8S)-3',8-Cyclo-7,8-dihydroguanosine 5'-triphosphate + 5'-Deoxyadenosine + L-Methionine + Acceptor (R09394, EC 4.1.99.22). Catalysed by GTP 3',8-cyclase: moaA (RZV17_05500).
- (8S)-3',8-Cyclo-7,8-dihydroguanosine 5'-triphosphate => Precursor Z. (8S)-3',8-Cyclo-7,8-dihydroguanosine 5'-triphosphate + H2O <=> Precursor Z + Diphosphate (R11372, EC 4.6.1.17). Catalysed by cyclic pyranopterin monophosphate synthase: moaC (RZV17_05505).
- Molybdopterin => Adenylated molybdopterin. ATP + Molybdopterin <=> Diphosphate + Adenylated molybdopterin (R09726, EC 2.7.7.75). Catalysed by molybdopterin adenylyltransferase: moaB (RZV17_04845).
- 7,8-Dihydroneopterin => 7,8-Dihydroxanthopterin. 7,8-Dihydroneopterin + Oxygen <=> 7,8-Dihydroxanthopterin + Formate + Glycolaldehyde (R11037, EC 1.13.11.81). Catalysed by 7,8-dihydroneopterin aldolase/epimerase/oxygenase: folB.
- 7,8-Dihydroneopterin <=> 7,8-Dihydromonapterin (R11073, EC 5.1.99.8). Catalysed by 7,8-dihydroneopterin aldolase/epimerase/oxygenase: folB.

## Modules complete in this genome
- PreQ1 biosynthesis, GTP => 7-Aminomethyl-7-deazaguanine (M00988)
